# Carbon fixation pathways in prokaryotes - Candidatus Desulfovibrio trichonymphae
KEGG pathway dtr00720
Organism: Candidatus Desulfovibrio trichonymphae (Prokaryotes > Bacteria > Thermodesulfobacteriota > Desulfovibrio)
Derived from the reference map by orthology, which does not show that the pathway is active here.
Class: Metabolism > Energy metabolism

[Phosphate acetyltransferase-acetate kinase pathway, acetyl-CoA => acetate (module M00579, complete in this genome)]
Step 1: Acetyl-CoA <=> Acetyl phosphate. Acetyl-CoA + Orthophosphate <=> CoA + Acetyl phosphate (R00230, EC 2.3.1.8). Catalysed by phosphate acetyltransferase: pta (RSDT_1012).
Step 2: Acetyl phosphate <=> Acetate. ATP + Acetate <=> ADP + Acetyl phosphate (R00315, EC 2.7.2.1). Catalysed by acetate kinase: ackA (RSDT_1011).

[Reductive citrate cycle (Arnon-Buchanan cycle) (module M00173, partly present)]
Step 1: Acetyl-CoA => Pyruvate. 2 Reduced ferredoxin + Acetyl-CoA + CO2 + 2 H+ <=> 2 Oxidized ferredoxin + Pyruvate + CoA (R01196, EC 1.2.7.1, 1.2.7.11). Catalysed by 2-oxoglutarate/2-oxoacid ferredoxin oxidoreductase subunit alpha: korA (RSDT_0857); 2-oxoglutarate/2-oxoacid ferredoxin oxidoreductase subunit beta: korB (RSDT_0856); pyruvate-ferredoxin/flavodoxin oxidoreductase: nifJ (RSDT_1013). Alternatively: Pyruvate + CoA + Oxidized flavodoxin <=> Acetyl-CoA + CO2 + Reduced flavodoxin (R10866, EC 1.2.8.1). Catalysed by pyruvate-ferredoxin/flavodoxin oxidoreductase: nifJ.
Step 2: Pyruvate => Phosphoenolpyruvate. ATP + Pyruvate + H2O <=> AMP + Phosphoenolpyruvate + Orthophosphate (R00199, EC 2.7.9.2). Catalysed by pyruvate, water dikinase: pps2 (RSDT_0959), pps1 (RSDT_0368).
Step 3: Phosphoenolpyruvate => Oxaloacetate. Reaction R00345. No gene is listed for this step.
- Alternative to steps 2-3: Pyruvate => Oxaloacetate. ATP + Pyruvate + HCO3- <=> ADP + Orthophosphate + Oxaloacetate (R00344, EC 6.4.1.1). Catalysed by pyruvate carboxylase: pyc (RSDT_0369).
Step 4: Oxaloacetate => (S)-Malate. Reaction R00342. No gene is listed for this step.
Step 5: (S)-Malate <=> Fumarate. (S)-Malate <=> Fumarate + H2O (R01082, EC 4.2.1.2). Catalysed by fumarate hydratase subunit alpha: fumA (RSDT_0051); fumarate hydratase subunit beta: fumB (RSDT_0050).
Step 6: Fumarate <=> Succinate. Quinone + Succinate <=> Hydroquinone + Fumarate (R02164, EC 1.3.5.1). Catalysed by succinate dehydrogenase flavoprotein subunit: frdA (RSDT_0047); succinate dehydrogenase iron-sulfur subunit: frdB (RSDT_0046); succinate dehydrogenase subunit C: frdC (RSDT_0045); succinate dehydrogenase subunit D: frdD (RSDT_0044).
Step 7: Succinate => Succinyl-CoA. Reaction R00405. No gene is listed for this step.
Step 8: Succinyl-CoA => 2-Oxoglutarate. 2 Reduced ferredoxin + Succinyl-CoA + CO2 + 2 H+ <=> 2 Oxidized ferredoxin + 2-Oxoglutarate + CoA (R01197, EC 1.2.7.11, 1.2.7.3). Catalysed by 2-oxoglutarate/2-oxoacid ferredoxin oxidoreductase subunit alpha: korA; 2-oxoglutarate/2-oxoacid ferredoxin oxidoreductase subunit beta: korB; 2-oxoglutarate ferredoxin oxidoreductase subunit delta: korD (RSDT_0858); 2-oxoglutarate ferredoxin oxidoreductase subunit gamma: korC (RSDT_0855).
Step 9: 2-Oxoglutarate => Isocitrate. Isocitrate + NADP+ <=> 2-Oxoglutarate + CO2 + NADPH + H+ (R00267, EC 1.1.1.42). Catalysed by isocitrate dehydrogenase: icd (RSDT_0091).
Step 10: Isocitrate => cis-Aconitate. Isocitrate <=> cis-Aconitate + H2O (R01900, EC 4.2.1.3). Catalysed by aconitate hydratase: acnA (RSDT_0092).
Step 11: cis-Aconitate => Citrate. Citrate <=> cis-Aconitate + H2O (R01325, EC 4.2.1.3). Catalysed by aconitate hydratase: acnA.
Step 12: Citrate => (3S)-Citryl-CoA. Reaction R01322. No gene is listed for this step.
Step 13: (3S)-Citryl-CoA => Oxaloacetate + Acetyl-CoA. Reaction R00354. No gene is listed for this step.

[Further reactions]
- Acetyl-CoA => Malonyl-CoA. ATP + Acetyl-CoA + HCO3- <=> ADP + Orthophosphate + Malonyl-CoA (R00742, EC 6.4.1.2). Catalysed by acetyl-CoA carboxylase carboxyl transferase subunit alpha: accAD (RSDT_0693).
- CO2 => CO. CO + H2O + 2 Oxidized ferredoxin <=> CO2 + 2 Reduced ferredoxin + 2 H+ (R07157, EC 1.2.7.4). Catalysed by anaerobic carbon-monoxide dehydrogenase iron sulfur subunit: cooF (RSDT_0226).
- 10-Formyltetrahydrofolate => 5,10-Methenyltetrahydrofolate. 5,10-Methenyltetrahydrofolate + H2O <=> 10-Formyltetrahydrofolate + H+ (R01655, EC 3.5.4.9). Catalysed by methylenetetrahydrofolate dehydrogenase (NADP+) / methenyltetrahydrofolate cyclohydrolase: folD (RSDT_0948).
- 5,10-Methenyltetrahydrofolate => 5,10-Methylenetetrahydrofolate. 5,10-Methylenetetrahydrofolate + NADP+ <=> 5,10-Methenyltetrahydrofolate + NADPH (R01220, EC 1.5.1.5). Catalysed by methylenetetrahydrofolate dehydrogenase (NADP+) / methenyltetrahydrofolate cyclohydrolase: folD.
- 5,10-Methylenetetrahydrofolate => 5-Methyltetrahydrofolate. 5-Methyltetrahydrofolate + NAD+ <=> 5,10-Methylenetetrahydrofolate + NADH + H+ (R07168, EC 1.5.1.54). Catalysed by methylenetetrahydrofolate reductase (NADH): metF (RSDT_0064).

[Modules complete in this genome]
- Phosphate acetyltransferase-acetate kinase pathway, acetyl-CoA => acetate (M00579)
